# Galactose metabolism - Streptococcus toyakuensis
KEGG pathway stoy00052
Organism: Streptococcus toyakuensis (Prokaryotes > Bacteria > Bacilli > Streptococcus)
Projected from a reference pathway through KEGG orthologs, so not all of it need apply to this organism.
Class: Metabolism > Carbohydrate metabolism

[Galactose degradation, Leloir pathway, galactose => alpha-D-glucose-1P (module M00632, complete in this genome)]
1) D-Galactose <=> alpha-D-Galactose (R10619, EC 5.1.3.3). Catalysed by aldose 1-epimerase: galM (STYK_00750).
2) alpha-D-Galactose => alpha-D-Galactose 1-phosphate. ATP + alpha-D-Galactose <=> ADP + alpha-D-Galactose 1-phosphate (R01092, EC 2.7.1.6). Catalysed by galactokinase: galK (STYK_04120).
3) alpha-D-Galactose 1-phosphate + UDP-glucose <=> UDP-alpha-D-galactose + D-Glucose 1-phosphate. UDP-glucose + alpha-D-Galactose 1-phosphate <=> D-Glucose 1-phosphate + UDP-alpha-D-galactose (R00955, EC 2.7.7.12). Catalysed by UDPglucose--hexose-1-phosphate uridylyltransferase: galT (STYK_04130), galT1 (STYK_04300).
4) UDP-alpha-D-galactose <=> UDP-glucose. UDP-glucose <=> UDP-alpha-D-galactose (R00291, EC 5.1.3.2). Catalysed by UDP-glucose 4-epimerase: galE_1 (STYK_03120), galE_2 (STYK_04310), STYK_06060.

[Further reactions]
* UDP-alpha-D-galactose <=> UDP-alpha-D-galactofuranose (R00505, EC 5.4.99.9). Catalysed by UDP-galactopyranose mutase: glf (STYK_16440).
* D-Tagatose 6-phosphate <=> D-Tagatose 1,6-bisphosphate. D-Tagatose 6-phosphate + ATP <=> D-Tagatose 1,6-bisphosphate + ADP (R03236, EC 2.7.1.11, 2.7.1.144). Catalysed by 6-phosphofructokinase 1: pfkA (STYK_09080); tagatose 6-phosphate kinase: lacC (STYK_09350).
* D-Tagatose 1,6-bisphosphate <=> Glycerone phosphate + D-Glyceraldehyde 3-phosphate (R01069, EC 4.1.2.40). Catalysed by tagatose 1,6-diphosphate aldolase: lacD (STYK_09360).
* D-Tagatose 6-phosphate <=> D-Tagatose 1,6-bisphosphate. CTP + D-Tagatose 6-phosphate <=> CDP + D-Tagatose 1,6-bisphosphate (R03237, EC 2.7.1.11). Catalysed by 6-phosphofructokinase 1: pfkA.
* D-Tagatose 6-phosphate <=> D-Tagatose 1,6-bisphosphate. UTP + D-Tagatose 6-phosphate <=> UDP + D-Tagatose 1,6-bisphosphate (R03238, EC 2.7.1.11). Catalysed by 6-phosphofructokinase 1: pfkA.
* D-Tagatose 6-phosphate <=> D-Tagatose 1,6-bisphosphate. ITP + D-Tagatose 6-phosphate <=> IDP + D-Tagatose 1,6-bisphosphate (R03239, EC 2.7.1.11). Catalysed by 6-phosphofructokinase 1: pfkA.
* Lactose => alpha-D-Glucose + D-Galactose. Lactose + H2O <=> alpha-D-Glucose + D-Galactose (R01678, EC 3.2.1.23). Catalysed by beta-galactosidase: STYK_19010.
* alpha-D-Glucose <=> alpha-D-Glucose 6-phosphate. ATP + alpha-D-Glucose <=> ADP + alpha-D-Glucose 6-phosphate (R01786, EC 2.7.1.2). Catalysed by glucokinase: glk_2 (STYK_14180).
* Lactose => Lactose 6'-phosphate. Protein N(pi)-phospho-L-histidine + Lactose <=> Protein histidine + Lactose 6'-phosphate (R04393, EC 2.7.1.207). Catalysed by lactose PTS system EIIA component: lacF (STYK_09460); lactose PTS system EIICB component: lacE (STYK_09470).
* Lactose 6'-phosphate => D-Galactose 6-phosphate. Lactose 6'-phosphate + H2O <=> beta-D-Glucose + D-Galactose 6-phosphate (R03256, EC 3.2.1.85). Catalysed by 6-phospho-beta-galactosidase: lacG2 (STYK_09480).
* D-Galactose 6-phosphate <=> D-Tagatose 6-phosphate (R03240, EC 5.3.1.26). Catalysed by galactose-6-phosphate isomerase: lacA (STYK_09330), STYK_09380.
* Galactan => D-Galactose. Galactan + H2O <=> D-Galactose + Galactan (R01105, EC 3.2.1.23). Catalysed by beta-galactosidase: STYK_19010; beta-galactosidase: bgaC (STYK_00690).
* alpha-D-Galactosyl-(1->3)-1D-myo-inositol <=> D-Galactose + myo-Inositol. alpha-D-Galactosyl-(1->3)-1D-myo-inositol + H2O <=> myo-Inositol + D-Galactose (R01194, EC 3.2.1.22). Catalysed by alpha-galactosidase: aga (STYK_03940).
* Raffinose => Sucrose. Raffinose + H2O <=> D-Galactose + Sucrose (R01103, EC 3.2.1.22). Catalysed by alpha-galactosidase: aga.
* Sucrose => D-Glucose + D-Fructose. Sucrose + H2O <=> D-Fructose + D-Glucose (R00801, EC 3.2.1.26). Catalysed by beta-fructofuranosidase: sacA (STYK_05020), STYK_15600.
* Raffinose => Melibiose. Raffinose + H2O <=> Melibiose + D-Fructose (R02410, EC 3.2.1.26). Catalysed by beta-fructofuranosidase: sacA, STYK_15600.
* Melibiose => D-Galactose + D-Glucose. Melibiose + H2O <=> D-Galactose + D-Glucose (R01101, EC 3.2.1.22). Catalysed by alpha-galactosidase: aga.
* Stachyose => D-Galactose + Raffinose. Stachyose + H2O <=> Raffinose + D-Galactose (R03634, EC 3.2.1.22). Catalysed by alpha-galactosidase: aga.
* Stachyose => D-Gal alpha 1->6D-Gal alpha 1->6D-Glucose. Stachyose + H2O <=> D-Gal alpha 1->6D-Gal alpha 1->6D-Glucose + D-Fructose (R03635, EC 3.2.1.26). Catalysed by beta-fructofuranosidase: sacA, STYK_15600.
* D-Gal alpha 1->6D-Gal alpha 1->6D-Glucose => Melibiose + D-Galactose. D-Gal alpha 1->6D-Gal alpha 1->6D-Glucose + H2O <=> D-Galactose + Melibiose (R05549, EC 3.2.1.22). Catalysed by alpha-galactosidase: aga.
* D-Glucose 1-phosphate <=> UDP-glucose. UTP + D-Glucose 1-phosphate <=> Diphosphate + UDP-glucose (R00289, EC 2.7.7.9). Catalysed by UTP--glucose-1-phosphate uridylyltransferase: galU (STYK_01590).
* D-Glucose 1-phosphate <=> alpha-D-Glucose 6-phosphate (R00959, EC 5.4.2.2). Catalysed by phosphoglucomutase: pgmA (STYK_11610).
* 3-beta-D-Galactosyl-sn-glycerol <=> Glycerol + D-Galactose. 3-beta-D-Galactosyl-sn-glycerol + H2O <=> D-Galactose + Glycerol (R01104, EC 3.2.1.22). Catalysed by alpha-galactosidase: aga.
* Epimelibiose <=> D-Mannose + D-Galactose. Epimelibiose + H2O <=> D-Mannose + D-Galactose (R01329, EC 3.2.1.22). Catalysed by alpha-galactosidase: aga.
* Melibiitol <=> D-Sorbitol + D-Galactose. Melibiitol + H2O <=> D-Sorbitol + D-Galactose (R02926, EC 3.2.1.22). Catalysed by alpha-galactosidase: aga.
* D-Galactosamine 6-phosphate => D-Tagatose 6-phosphate. D-Galactosamine 6-phosphate + H2O <=> D-Tagatose 6-phosphate + Ammonia (R08365, EC 3.5.99.-). Catalysed by D-galactosamine 6-phosphate deaminase/isomerase: agaS (STYK_00740).

[Modules complete in this genome]
* Galactose degradation, Leloir pathway, galactose => alpha-D-glucose-1P (M00632)
* UDP-Gal biosynthesis, Gal => UDP-Gal (M00554)
* UDP-Galf biosynthesis, UDP-Glc => UDP-Galf (M01004)
